# Arginine and proline metabolism - Syntrophotalea acetylenivorans
KEGG pathway pef00330
Organism: Syntrophotalea acetylenivorans (Prokaryotes > Bacteria > Thermodesulfobacteriota > Syntrophotalea)
Genes are placed on KEGG's reference pathway by orthology. The organism may not use every step.
Class: Metabolism > Amino acid metabolism

Proline biosynthesis, glutamate => proline (module M00015, complete in this genome):
1. L-Glutamate => L-Glutamyl 5-phosphate. ATP + L-Glutamate <=> ADP + L-Glutamyl 5-phosphate (R00239, EC 2.7.2.11). Catalysed by glutamate 5-kinase: A7E78_08050.
2. L-Glutamyl 5-phosphate => L-Glutamate 5-semialdehyde. L-Glutamate 5-semialdehyde + Orthophosphate + NADP+ <=> L-Glutamyl 5-phosphate + NADPH + H+ (R03313, EC 1.2.1.41). Catalysed by glutamate-5-semialdehyde dehydrogenase: A7E78_08045.
3. L-Glutamate 5-semialdehyde <=> (S)-1-Pyrroline-5-carboxylate. L-Glutamate 5-semialdehyde <=> (S)-1-Pyrroline-5-carboxylate + H2O (R03314). Non-enzymatic.
4. (S)-1-Pyrroline-5-carboxylate <=> L-Proline. L-Proline + NADP+ <=> (S)-1-Pyrroline-5-carboxylate + NADPH + H+ (R01251, EC 1.5.1.2). Catalysed by pyrroline-5-carboxylate reductase: A7E78_08430.

Further reactions:
  L-Arginine => Agmatine. L-Arginine <=> Agmatine + CO2 (R00566, EC 4.1.1.19). Catalysed by arginine decarboxylase: A7E78_08450.
  N4-Acetylaminobutanal => 4-Acetamidobutanoate. N4-Acetylaminobutanal + NAD+ + H2O <=> 4-Acetamidobutanoate + NADH + H+ (R05050, EC 1.2.1.3). Catalysed by aldehyde dehydrogenase (NAD+): A7E78_02320.
  (S)-1-Pyrroline-5-carboxylate <=> L-Proline. L-Proline + NAD+ <=> (S)-1-Pyrroline-5-carboxylate + NADH + H+ (R01248, EC 1.5.1.2). Catalysed by pyrroline-5-carboxylate reductase: A7E78_08430.
  N-Carbamoylputrescine => Putrescine. N-Carbamoylputrescine + H2O <=> Putrescine + CO2 + Ammonia (R01152, EC 3.5.1.53). Catalysed by N-carbamoylputrescine amidase: A7E78_05990.
  4-Aminobutyraldehyde => 4-Aminobutanoate. 4-Aminobutyraldehyde + NADP+ + H2O <=> 4-Aminobutanoate + NADPH + H+ (R01986, EC 1.2.1.3). Catalysed by aldehyde dehydrogenase (NAD+): A7E78_02320.
  4-Aminobutyraldehyde => 4-Aminobutanoate. 4-Aminobutyraldehyde + NAD+ + H2O <=> 4-Aminobutanoate + NADH + H+ (R02549, EC 1.2.1.3). Catalysed by aldehyde dehydrogenase (NAD+): A7E78_02320.
  Creatinine <=> Creatine. Creatinine + H2O <=> Creatine (R01884, EC 3.5.2.10). Catalysed by creatinine amidohydrolase: A7E78_02185.
  N-Methylhydantoin <=> N-Carbamoylsarcosine. ATP + N-Methylhydantoin + 2 H2O <=> ADP + Orthophosphate + N-Carbamoylsarcosine (R03187, EC 3.5.2.14). Catalysed by N-methylhydantoinase A: A7E78_11860; N-methylhydantoinase B: A7E78_11865.
  L-1-Pyrroline-3-hydroxy-5-carboxylate => Hydroxyproline. Hydroxyproline + NAD+ <=> L-1-Pyrroline-3-hydroxy-5-carboxylate + NADH + H+ (R03291, EC 1.5.1.2). Catalysed by pyrroline-5-carboxylate reductase: A7E78_08430.
  L-1-Pyrroline-3-hydroxy-5-carboxylate => Hydroxyproline. Hydroxyproline + NADP+ <=> L-1-Pyrroline-3-hydroxy-5-carboxylate + NADPH + H+ (R03293, EC 1.5.1.2). Catalysed by pyrroline-5-carboxylate reductase: A7E78_08430.
  L-erythro-4-Hydroxyglutamate => (4R)-4-Hydroxy-2-oxoglutarate. L-erythro-4-Hydroxyglutamate + 2-Oxoglutarate <=> (4R)-4-Hydroxy-2-oxoglutarate + L-Glutamate (R05052, EC 2.6.1.1). Catalysed by aspartate aminotransferase: A7E78_06405; aspartate aminotransferase: A7E78_04290.

Modules complete in this genome:
  Proline biosynthesis, glutamate => proline (M00015)
